Organism: Besnoitia besnoiti. Proteins placed by automatic annotation (unreviewed entries).

Other members. Genes: BESB_053650 (A0A2A9MES7), BESB_044550 (A0A2A9MKP9)

Pathway: 2-deoxy-D-ribose 1-phosphate degradation (carbohydrate degradation) in Besnoitia besnoiti.
